# beta-Alanine metabolism - Bradyrhizobium xenonodulans
KEGG pathway bxn00410
Organism: Bradyrhizobium xenonodulans (Prokaryotes > Bacteria > Alphaproteobacteria > Bradyrhizobium)
The steps and any description are KEGG's general ones. This genome's genes are matched to them by orthology.
Only part of this genome's gene assignments is listed here.
Class: Metabolism > Metabolism of other amino acids

[Reactions]
- Propenoyl-CoA <=> 3-Hydroxypropionyl-CoA. 3-Hydroxypropionyl-CoA <=> Propenoyl-CoA + H2O (R03045, EC 4.2.1.17). Catalysed by enoyl-CoA hydratase: I3J27_11535; 3-hydroxyacyl-CoA dehydrogenase / enoyl-CoA hydratase / 3-hydroxybutyryl-CoA epimerase: I3J27_03640, I3J27_08270.
- beta-Alanine => Pantothenate. ATP + (R)-Pantoate + beta-Alanine <=> AMP + Diphosphate + Pantothenate (R02473, EC 6.3.2.1). Catalysed by pantoate--beta-alanine ligase: panC (I3J27_22340), panC (I3J27_34405).
- L-Aspartate => beta-Alanine. L-Aspartate <=> beta-Alanine + CO2 (R00489, EC 4.1.1.11). Catalysed by aspartate 1-decarboxylase: I3J27_34435.
- 5,6-Dihydrouracil <=> 3-Ureidopropionate. 5,6-Dihydrouracil + H2O <=> 3-Ureidopropionate (R02269, EC 3.5.2.2). Catalysed by dihydropyrimidinase: hydA (I3J27_05330), hydA (I3J27_12930).
- 3-Aminopropanal => beta-Alanine. 3-Aminopropanal + NAD+ + H2O <=> beta-Alanine + NADH + H+ (R00904, EC 1.2.1.3). Catalysed by aldehyde dehydrogenase (NAD+): I3J27_14920.
- 4-Aminobutyraldehyde => 4-Aminobutanoate. 4-Aminobutyraldehyde + NAD+ + H2O <=> 4-Aminobutanoate + NADH + H+ (R02549, EC 1.2.1.3). Catalysed by aldehyde dehydrogenase (NAD+): I3J27_14920.
